Photosynthesis > calvin cycle > ribulose-1,5-bisphosphat carboxylase/oxygenase (RuBisCo) activity > RuBisCo regulation > carboxy-D-arabinitol-1-phosphatase (CA1PP)
Prasinoderma coloniale, MapMan bin assignment (PLAZA 5.0)

Identifier: 1.2.1.3.4
Parent bin: Photosynthesis > calvin cycle > ribulose-1,5-bisphosphat carboxylase/oxygenase (RuBisCo) activity > RuBisCo regulation

Genes assigned to this bin (1):
- PRCOL_00005717
